A KEGG organism pathway
Organism: Streptomyces fagopyri (Prokaryotes > Bacteria > Actinomycetota > Streptomyces)
The steps and any description are KEGG's general ones. This genome's genes are matched to them by orthology.
Only part of this genome's gene assignments is listed here.

[Reactions]
  L-Tyrosine => L-Tyrosyl-tRNA(Tyr). ATP + L-Tyrosine + tRNA(Tyr) <=> AMP + Diphosphate + L-Tyrosyl-tRNA(Tyr) (R02918, EC 6.1.1.1). Catalysed by tyrosyl-tRNA synthetase: GFH48_31100.
  L-Alanine => L-Alanyl-tRNA. ATP + L-Alanine + tRNA(Ala) <=> AMP + Diphosphate + L-Alanyl-tRNA (R03038, EC 6.1.1.7). Catalysed by alanyl-tRNA synthetase: alaS (GFH48_33045).
  L-Arginine => L-Arginyl-tRNA(Arg). ATP + L-Arginine + tRNA(Arg) <=> AMP + Diphosphate + L-Arginyl-tRNA(Arg) (R03646, EC 6.1.1.19). Catalysed by arginyl-tRNA synthetase: GFH48_14185, argS (GFH48_18285).
  L-Asparaginyl-tRNA(Asn) => L-Aspartyl-tRNA(Asn). L-Asparaginyl-tRNA(Asn) + L-Glutamate + Orthophosphate + ADP <=> L-Aspartyl-tRNA(Asn) + L-Glutamine + ATP + H2O (R04212, EC 6.3.5.6). Catalysed by aspartyl-tRNA(Asn)/glutamyl-tRNA(Gln) amidotransferase subunit A: gatA (GFH48_13470); aspartyl-tRNA(Asn)/glutamyl-tRNA(Gln) amidotransferase subunit B: gatB (GFH48_13460); aspartyl-tRNA(Asn)/glutamyl-tRNA(Gln) amidotransferase subunit C: gatC (GFH48_13475).
  L-Cysteine => L-Cysteinyl-tRNA(Cys). ATP + L-Cysteine + tRNA(Cys) <=> AMP + Diphosphate + L-Cysteinyl-tRNA(Cys) (R03650, EC 6.1.1.16). Catalysed by cysteinyl-tRNA synthetase: GFH48_22345.
  Glutaminyl-tRNA => L-Glutamyl-tRNA(Gln). Glutaminyl-tRNA + L-Glutamate + Orthophosphate + ADP <=> L-Glutamyl-tRNA(Gln) + L-Glutamine + ATP + H2O (R03905, EC 6.3.5.7). Catalysed by aspartyl-tRNA(Asn)/glutamyl-tRNA(Gln) amidotransferase subunit A: gatA; aspartyl-tRNA(Asn)/glutamyl-tRNA(Gln) amidotransferase subunit B: gatB; aspartyl-tRNA(Asn)/glutamyl-tRNA(Gln) amidotransferase subunit C: gatC.
  Glycine => Glycyl-tRNA(Gly). ATP + Glycine + tRNA(Gly) <=> AMP + Diphosphate + Glycyl-tRNA(Gly) (R03654, EC 6.1.1.14). Catalysed by glycyl-tRNA synthetase: GFH48_27295.
  L-Histidine => L-Histidyl-tRNA(His). ATP + L-Histidine + tRNA(His) <=> AMP + Diphosphate + L-Histidyl-tRNA(His) (R03655, EC 6.1.1.21). Catalysed by histidyl-tRNA synthetase: GFH48_32990.
  L-Isoleucine => L-Isoleucyl-tRNA(Ile). ATP + L-Isoleucine + tRNA(Ile) <=> AMP + Diphosphate + L-Isoleucyl-tRNA(Ile) (R03656, EC 6.1.1.5). Catalysed by isoleucyl-tRNA synthetase: GFH48_02945, GFH48_29570.
  L-Leucine => L-Leucyl-tRNA. ATP + L-Leucine + tRNA(Leu) <=> AMP + Diphosphate + L-Leucyl-tRNA (R03657, EC 6.1.1.4). Catalysed by leucyl-tRNA synthetase: GFH48_26930.
  L-Lysine => L-Lysyl-tRNA. ATP + L-Lysine + tRNA(Lys) <=> AMP + Diphosphate + L-Lysyl-tRNA (R03658, EC 6.1.1.6). Catalysed by lysyl-tRNA synthetase, class I: GFH48_18280; lysyl-tRNA synthetase, class II: lysX (GFH48_07465), GFH48_18680, GFH48_29075, GFH48_35740.
  L-Methionine => L-Methionyl-tRNA. ATP + L-Methionine + tRNA(Met) <=> AMP + Diphosphate + L-Methionyl-tRNA (R03659, EC 6.1.1.10). Catalysed by methionyl-tRNA synthetase: GFH48_20025.
  L-Phenylalanine => L-Phenylalanyl-tRNA(Phe). ATP + L-Phenylalanine + tRNA(Phe) <=> AMP + Diphosphate + L-Phenylalanyl-tRNA(Phe) (R03660, EC 6.1.1.20). Catalysed by phenylalanyl-tRNA synthetase alpha chain: pheS (GFH48_32455); phenylalanyl-tRNA synthetase beta chain: GFH48_32460.
  L-Proline => L-Prolyl-tRNA(Pro). ATP + L-Proline + tRNA(Pro) <=> AMP + Diphosphate + L-Prolyl-tRNA(Pro) (R03661, EC 6.1.1.15). Catalysed by prolyl-tRNA synthetase: GFH48_12345, GFH48_12905.
  L-Serine => L-Seryl-tRNA(Ser). ATP + L-Serine + tRNA(Ser) <=> AMP + Diphosphate + L-Seryl-tRNA(Ser) (R03662, EC 6.1.1.11). Catalysed by seryl-tRNA synthetase: serS (GFH48_21050).
  L-Threonine => L-Threonyl-tRNA(Thr). ATP + L-Threonine + tRNA(Thr) <=> AMP + Diphosphate + L-Threonyl-tRNA(Thr) (R03663, EC 6.1.1.3). Catalysed by threonyl-tRNA synthetase: GFH48_32875.
  L-Tryptophan => L-Tryptophanyl-tRNA(Trp). ATP + L-Tryptophan + tRNA(Trp) <=> AMP + Diphosphate + L-Tryptophanyl-tRNA(Trp) (R03664, EC 6.1.1.2). Catalysed by tryptophanyl-tRNA synthetase: trpS (GFH48_16765), trpS (GFH48_18420).
  L-Valine => L-Valyl-tRNA(Val). ATP + L-Valine + tRNA(Val) <=> AMP + Diphosphate + L-Valyl-tRNA(Val) (R03665, EC 6.1.1.9). Catalysed by valyl-tRNA synthetase: GFH48_26605.
  L-Aspartate => L-Aspartyl-tRNA(Asp). tRNA(Asp) + L-Aspartate + ATP <=> L-Aspartyl-tRNA(Asp) + Diphosphate + AMP (R05577, EC 6.1.1.12). Catalysed by aspartyl-tRNA synthetase: aspS (GFH48_20040).
  L-Glutamate => L-Glutamyl-tRNA(Glu). tRNA(Glu) + L-Glutamate + ATP <=> L-Glutamyl-tRNA(Glu) + Diphosphate + AMP (R05578, EC 6.1.1.17). Catalysed by glutamyl-tRNA synthetase: GFH48_13215.
  L-Serine => L-Seryl-tRNA(Sec). ATP + L-Serine + tRNA(Sec) <=> AMP + Diphosphate + L-Seryl-tRNA(Sec) (R08218, EC 6.1.1.11). Catalysed by seryl-tRNA synthetase: serS.

[Other genes on the map]
  GFH48_27490: tRNA-Asn [K14220]

This pathway is Aminoacyl-tRNA biosynthesis - Streptomyces fagopyri.
KEGG pathway sfy00970
Class: Genetic Information Processing > Translation
